# Lysine biosynthesis - Methanosarcina thermophila TM-1
KEGG pathway mthr00300
Organism: Methanosarcina thermophila TM-1 (Prokaryotes > Archaea > Methanobacteriota > Methanosarcina)
Derived from the reference map by orthology, which does not show that the pathway is active here.
Class: Metabolism > Amino acid metabolism

Lysine biosynthesis, DAP aminotransferase pathway, aspartate => lysine (module M00527, partly present):
Step 1: L-Aspartate => 4-Phospho-L-aspartate. ATP + L-Aspartate <=> ADP + 4-Phospho-L-aspartate (R00480, EC 2.7.2.4). Catalysed by aspartate kinase: MSTHT_1912.
Step 2: 4-Phospho-L-aspartate => L-Aspartate 4-semialdehyde. L-Aspartate 4-semialdehyde + Orthophosphate + NADP+ <=> 4-Phospho-L-aspartate + NADPH + H+ (R02291, EC 1.2.1.11). Catalysed by aspartate-semialdehyde dehydrogenase: MSTHT_2150.
Step 3: L-Aspartate 4-semialdehyde => (2S,4S)-4-Hydroxy-2,3,4,5-tetrahydrodipicolinate. L-Aspartate 4-semialdehyde + Pyruvate <=> (2S,4S)-4-Hydroxy-2,3,4,5-tetrahydrodipicolinate + H2O (R10147, EC 4.3.3.7). Catalysed by 4-hydroxy-tetrahydrodipicolinate synthase: MSTHT_1670.
Step 4: (2S,4S)-4-Hydroxy-2,3,4,5-tetrahydrodipicolinate => 2,3,4,5-Tetrahydrodipicolinate. 2,3,4,5-Tetrahydrodipicolinate + NAD+ + H2O <=> (2S,4S)-4-Hydroxy-2,3,4,5-tetrahydrodipicolinate + NADH + H+ (R04198, EC 1.17.1.8). Catalysed by 4-hydroxy-tetrahydrodipicolinate reductase: MSTHT_1669. Alternatively: 2,3,4,5-Tetrahydrodipicolinate + NADP+ + H2O <=> (2S,4S)-4-Hydroxy-2,3,4,5-tetrahydrodipicolinate + NADPH + H+ (R04199, EC 1.17.1.8). Catalysed by 4-hydroxy-tetrahydrodipicolinate reductase: MSTHT_1669.
Step 5: 2,3,4,5-Tetrahydrodipicolinate <=> LL-2,6-Diaminoheptanedioate. LL-2,6-Diaminoheptanedioate + 2-Oxoglutarate <=> 2,3,4,5-Tetrahydrodipicolinate + L-Glutamate + H2O (R07613, EC 2.6.1.83). Catalysed by LL-diaminopimelate aminotransferase: MSTHT_0563.
Step 6: LL-2,6-Diaminoheptanedioate <=> meso-2,6-Diaminoheptanedioate. Reaction R02735. No gene is listed for this step.
Step 7: meso-2,6-Diaminoheptanedioate => L-Lysine. meso-2,6-Diaminoheptanedioate <=> L-Lysine + CO2 (R00451, EC 4.1.1.20). Catalysed by diaminopimelate decarboxylase: MSTHT_1393.

Further reactions:
2-Oxoglutarate + Acetyl-CoA => (R)-2-Hydroxybutane-1,2,4-tricarboxylate. Acetyl-CoA + H2O + 2-Oxoglutarate <=> (R)-2-Hydroxybutane-1,2,4-tricarboxylate + CoA (R00271, EC 2.3.3.14). Catalysed by methanogen homocitrate synthase: MSTHT_0432.
(R)-2-Hydroxybutane-1,2,4-tricarboxylate <=> (Z)-But-1-ene-1,2,4-tricarboxylate. (R)-2-Hydroxybutane-1,2,4-tricarboxylate <=> (Z)-But-1-ene-1,2,4-tricarboxylate + H2O (R03444, EC 4.2.1.114). Catalysed by methanogen homoaconitase large subunit: MSTHT_2523; methanogen homoaconitase small subunit: MSTHT_2374.
(Z)-But-1-ene-1,2,4-tricarboxylate <=> Homoisocitrate. Homoisocitrate <=> (Z)-But-1-ene-1,2,4-tricarboxylate + H2O (R04371, EC 4.2.1.114). Catalysed by methanogen homoaconitase large subunit: MSTHT_2523; methanogen homoaconitase small subunit: MSTHT_2374.
Homoisocitrate <=> 2-Oxoadipate. Homoisocitrate + NAD+ <=> 2-Oxoadipate + CO2 + NADH + H+ (R01934, EC 1.1.1.87). Catalysed by methanogen homoisocitrate dehydrogenase: MSTHT_2378.
N-Succinyl-2-L-amino-6-oxoheptanedioate <=> N-Succinyl-LL-2,6-diaminoheptanedioate. N-Succinyl-LL-2,6-diaminoheptanedioate + 2-Oxoglutarate <=> N-Succinyl-2-L-amino-6-oxoheptanedioate + L-Glutamate (R04475, EC 2.6.1.17). Catalysed by acetylornithine/N-succinyldiaminopimelate aminotransferase: MSTHT_1903.
L-Lysine <=> (2R,3R)-3-Methylornithine (R10010, EC 5.4.99.58). Catalysed by methylornithine synthase: MSTHT_1933.
(2R,3R)-3-Methylornithine + L-Lysine => (2R,3R)-3-Methylornithinyl-N6-lysine. L-Lysine + (2R,3R)-3-Methylornithine + ATP <=> (2R,3R)-3-Methylornithinyl-N6-lysine + Products of ATP breakdown (R10011, EC 6.3.2.59). Catalysed by 3-methylornithine--L-lysine ligase: MSTHT_1932.
(2R,3R)-3-Methylornithinyl-N6-lysine => (2R,3R)-3-Methylglutamyl-5-semialdehyde-N6-lysine. (2R,3R)-3-Methylornithinyl-N6-lysine + NAD+ + H2O <=> (2R,3R)-3-Methylglutamyl-5-semialdehyde-N6-lysine + Ammonia + NADH + H+ (R10012, EC 1.4.1.-). Catalysed by 3-methylornithyl-N6-L-lysine dehydrogenase: MSTHT_1931.
L-Homoserine <=> L-Aspartate 4-semialdehyde. L-Homoserine + NAD+ <=> L-Aspartate 4-semialdehyde + NADH + H+ (R01773, EC 1.1.1.3). Catalysed by homoserine dehydrogenase: MSTHT_0951.
L-Homoserine <=> L-Aspartate 4-semialdehyde. L-Homoserine + NADP+ <=> L-Aspartate 4-semialdehyde + NADPH + H+ (R01775, EC 1.1.1.3). Catalysed by homoserine dehydrogenase: MSTHT_0951.

Compounds on the reference map, across all species:
Acetyl-CoA; 2-Oxoglutarate; L-Lysine; L-Aspartate; L-Homoserine; 2-Oxoadipate; L-Aspartate 4-semialdehyde; N6-(L-1,3-Dicarboxypropyl)-L-lysine; LL-2,6-Diaminoheptanedioate; meso-2,6-Diaminoheptanedioate; L-2-Aminoadipate; (R)-2-Hydroxybutane-1,2,4-tricarboxylate; 4-Phospho-L-aspartate; L-2-Amino-6-oxoheptanedioate; 2,3,4,5-Tetrahydrodipicolinate; (Z)-But-1-ene-1,2,4-tricarboxylate; L-2-Aminoadipate 6-semialdehyde; N6-Acetyl-LL-2,6-diaminoheptanedioate; N-Succinyl-LL-2,6-diaminoheptanedioate; N-Succinyl-2-L-amino-6-oxoheptanedioate; UDP-N-acetylmuramoyl-L-alanyl-gamma-D-glutamyl-meso-2,6-diaminopimelate; UDP-N-acetylmuramoyl-L-alanyl-D-glutamyl-6-carboxy-L-lysyl-D-alanyl-D-alanine; alpha-Aminoadipoyl-S-acyl enzyme; N-Acetyl-L-2-amino-6-oxopimelate; L-2-Aminoadipate adenylate; Homoisocitrate; L-Pyrrolysine; LysW-gamma-L-alpha-aminoadipate; LysW-gamma-L-alpha-aminoadipyl 6-phosphate; LysW-gamma-L-alpha-aminoadipate 6-semialdehyde; LysW-gamma-L-lysine; (2S,4S)-4-Hydroxy-2,3,4,5-tetrahydrodipicolinate; (2R,3R)-3-Methylornithine; (2R,3R)-3-Methylornithinyl-N6-lysine; (2R,3R)-3-Methylglutamyl-5-semialdehyde-N6-lysine

Modules complete in this genome:
2-Oxocarboxylic acid chain extension, 2-oxoglutarate => 2-oxoadipate => 2-oxopimelate => 2-oxosuberate (M00608)

Related pathways:
Glycolysis / Gluconeogenesis; Citrate cycle (TCA cycle); Alanine, aspartate and glutamate metabolism; Glycine, serine and threonine metabolism; Lysine degradation; Pyruvate metabolism
